Organism: Panicum hallii
Source: MapMan bin assignment (PLAZA 5.0)

Genes assigned to this bin (1):
- Pahal.2G347900

MapMan bin: Cell cycle organisation > DNA replication > initiation > CDC45-recruitment factor (MCM10)
Identifier: 13.2.2.3
Parent bin: Cell cycle organisation > DNA replication > initiation
